EMBL GEMs Geodermatophilus obscurus DSM 43160: Fatty Acid Degradation
Organism: Geodermatophilus obscurus DSM 43160
3 reactions and 6 genes.
The model file names no subsystems; reactions are grouped by the subsystem or pathway that their identifiers have in BiGG, VMH, KEGG or MetaCyc, so a group may be only a fragment of its pathway.

1. Acyl-CoA dehydrogenase (butanoyl-CoA), EC 1.3.99.2
   Crotonoyl-CoA + H+ + NADH → Butanoyl-CoA + NAD+  (cytosol)
   Genes: WP_012947551.1 or WP_012947644.1 or WP_012950334.1

2. Acyl-CoA dehydrogenase (hexanoyl-CoA), EC 1.3.1.44
   H+ + Trans-Hex-2-enoyl-CoA + NADH → Hexanoyl-CoA (n-C6:0CoA) + NAD+  (cytosol)
   Genes: WP_012947644.1 or WP_012950334.1

3. Fatty acid  CoA ligase  tetradecanoate
   ATP + CoA + Tetradecanoate (n-C14:0) → AMP + Diphosphate + Tetradecanoyl-CoA (n-C14:0CoA)  (cytosol)
   Genes: WP_012947012.1 or WP_012947968.1 or WP_012950148.1